EMBL GEMs Pelagicola litorisediminis CECT 8287: Methylglyoxal Metabolism
Organism: Pelagicola litorisediminis CECT 8287
4 reactions and 3 genes.
The model file names no subsystems; reactions are grouped by the subsystem or pathway that their identifiers have in BiGG, VMH, KEGG or MetaCyc, so a group may be only a fragment of its pathway.

- Dihydroxyacetone phosphate -> Methylglyoxal + Phosphate in the cytosol. Methylglyoxal synthase (EC 4.2.3.3), spontaneous (no gene).
- H+ + Methylglyoxal + NADPH -> Acetol + NADP+ in the cytosol. Aldose reductase (methylglyoxal) (EC 1.1.1.-), encoded by WP_085891515.1.
- Reduced glutathione + Methylglyoxal -> (R)-S-Lactoylglutathione in the cytosol. Lactoylglutathione lyase (EC 4.4.1.5), encoded by WP_085890990.1.
- H2O + (R)-S-Lactoylglutathione -> Reduced glutathione + H+ + D-Lactate in the cytosol. Hydroxyacylglutathione hydrolase (EC 3.1.2.6), encoded by WP_085893228.1.

Genes: WP_085891515.1, WP_085893228.1, WP_085890990.1